Organism: Lachnellula occidentalis. Proteins placed by automatic annotation (unreviewed entries).

Sub-pathway: L-ornithine and urea from L-arginine
Step 1 of 1: arginase (EC 3.5.3.1). Genes: aga-1 (LOCC1_G006968, A0A8H8RU27)
  L-arginine + H2O = urea + L-ornithine [RHEA:20569]

Pathway: urea cycle (nitrogen metabolism) in Lachnellula occidentalis.
